L-homocysteine biosynthesis in Ancylobacter novellus DSM 506

Class: Amino-acid biosynthesis. Proteins placed by automatic annotation (unreviewed entries).

Sub-pathway: L-homocysteine from S-adenosyl-L-homocysteine
Step 1 of 1: adenosylhomocysteinase (EC 3.13.2.1). Genes: ahcY (Snov_4388, D7A3L9)
  S-adenosyl-L-homocysteine + H2O = L-homocysteine + adenosine [RHEA:21708]
